Organism: Xanthomonas campestris
Category: Metabolic
Propagated by homology from PW002071

Summary:
The salvage of adenine begins with adenine being transporter into the cytosol through a adeP hydrogen symporter. Once in the cytosol adenine is degraded by reacting with a ribose-1-phosphate through an adenosine phosphorylase resulting in the release of a phosphate and adenosine. Adenosine is then deaminated by reacting with water, a hydrogen ion and an adenosine deaminase resulting in the release of an ammonium and a inosine . Inosine can then be phosphorylated through an ATP driven inosine kinase resulting in the release of an ADP, a hydrogen ion and a IMP

Reactions among these elements:
1. Adenosine + Water + Hydrogen Ion => Ammonium + Inosine; catalysed by adenosine deaminase

Proteins:
Xaa-Pro dipeptidase; Adenosine deaminase

Genes in the diagram:
yieG, pepQ, GGR62_003833, GGR62_000284

Compounds and other labels in the diagram:
Adenine; Adenosine; Adenosine diphosphate; Adenosine triphosphate; Ammonium; Aspartate; Hydrogen Ion; Inosine; Inosinic acid; Phosphate; Protein; Ribose 1-phosphate; Water

Pathway: Adenine and Adenosine Salvage II (PW686775)